Organism: Variovorax guangxiensis. Proteins placed by automatic annotation (unreviewed entries).

Sub-pathway: succinyl-CoA from propanoyl-CoA
Step 1 of 3: propionyl-CoA carboxylase (EC 6.4.1.3). Genes: EAH82_12460 (A0A502DTE2), GGD71_002967 (A0A840FSW8)
  propanoyl-CoA + hydrogencarbonate + ATP = (S)-methylmalonyl-CoA + ADP + phosphate + H(+) [RHEA:23720]

Pathway: propanoyl-CoA degradation (metabolic intermediate metabolism) in Variovorax guangxiensis.
